Predicted complex ACAA1-AGPS-PEX39
Organism: Homo sapiens
Complex Portal accession: CPX-17442

Components:
AGPS (Alkyldihydroxyacetonephosphate synthase, peroxisomal, UniProt O00116)
ACAA1 (3-ketoacyl-CoA thiolase, peroxisomal, UniProt P09110)
PEX39 (Peroxisomal biogenesis factor 39, UniProt Q5I0X4)

hu.MAP: huMAP3_02891.1
Evidence: machine learning method evidence used in automatic assertion (ECO:0008004)